IMP biosynthesis via de novo pathway in Catonella morbi ATCC 51271

Class: Purine metabolism. Proteins placed by automatic annotation (unreviewed entries).

Sub-pathway: N(1)-(5-phospho-D-ribosyl)glycinamide from 5-phospho-alpha-D-ribose 1-diphosphate
Step 1 of 2: amidophosphoribosyltransferase (EC 2.4.2.14). Genes: GCWU0000282_000545 (V2Y7X6)
  5-phospho-beta-D-ribosylamine + L-glutamate + diphosphate = 5-phospho-alpha-D-ribose 1-diphosphate + L-glutamine + H2O [RHEA:14905]
Step 2 of 2: phosphoribosylamine--glycine ligase (EC 6.3.4.13). Genes: purD (GCWU0000282_001927, V2XLJ3)
  5-phospho-beta-D-ribosylamine + glycine + ATP = N(1)-(5-phospho-beta-D-ribosyl)glycinamide + ADP + phosphate + H(+) [RHEA:17453]

Sub-pathway: N(2)-formyl-N(1)-(5-phospho-D-ribosyl)glycinamide from N(1)-(5-phospho-D-ribosyl)glycinamide (10-formyl THF route)
Step 1 of 1: phosphoribosylglycinamide formyltransferase 1 (EC 2.1.2.2). Genes: purN (GCWU0000282_001926, V2Y242)
  N(1)-(5-phospho-beta-D-ribosyl)glycinamide + (6R)-10-formyltetrahydrofolate = N(2)-formyl-N(1)-(5-phospho-beta-D-ribosyl)glycinamide + (6S)-5,6,7,8-tetrahydrofolate + H(+) [RHEA:15053]

Sub-pathway: 5-amino-1-(5-phospho-D-ribosyl)imidazole from N(2)-formyl-N(1)-(5-phospho-D-ribosyl)glycinamide
Step 2 of 2: phosphoribosylformylglycinamidine cyclo-ligase (EC 6.3.3.1). Genes: purM (GCWU0000282_001925, V2Y4M9)
  2-formamido-N(1)-(5-O-phospho-beta-D-ribosyl)acetamidine + ATP = 5-amino-1-(5-phospho-beta-D-ribosyl)imidazole + ADP + phosphate + H(+) [RHEA:23032]

Sub-pathway: 5-amino-1-(5-phospho-D-ribosyl)imidazole-4-carboxylate from 5-amino-1-(5-phospho-D-ribosyl)imidazole (N5-CAIR route)
Step 2 of 2: 5-(carboxyamino)imidazole ribonucleotide mutase (EC 5.4.99.18). Genes: purE (GCWU0000282_001924, V2Y5T8)
  5-carboxyamino-1-(5-phospho-D-ribosyl)imidazole + H(+) = 5-amino-1-(5-phospho-D-ribosyl)imidazole-4-carboxylate [RHEA:13193]

Sub-pathway: 5-amino-1-(5-phospho-D-ribosyl)imidazole-4-carboxamide from 5-amino-1-(5-phospho-D-ribosyl)imidazole-4-carboxylate
Step 1 of 2: phosphoribosylaminoimidazolesuccinocarboxamide synthase (EC 6.3.2.6). Genes: purC (GCWU0000282_000033, V2YAH4)
  5-amino-1-(5-phospho-D-ribosyl)imidazole-4-carboxylate + L-aspartate + ATP = (2S)-2-[5-amino-1-(5-phospho-beta-D-ribosyl)imidazole-4-carboxamido]succinate + ADP + phosphate + 2 H(+) [RHEA:22628]
Step 2 of 2: adenylosuccinate lyase (EC 4.3.2.2). Genes: GCWU0000282_001627 (V2Y3U0)
  (2S)-2-[5-amino-1-(5-phospho-beta-D-ribosyl)imidazole-4-carboxamido]succinate = 5-amino-1-(5-phospho-beta-D-ribosyl)imidazole-4-carboxamide + fumarate [RHEA:23920]
  N(6)-(1,2-dicarboxyethyl)-AMP = fumarate + AMP [RHEA:16853]
